Heme O biosynthesis in Streptomyces diacarni

Class: Porphyrin-containing compound metabolism. Proteins placed by automatic annotation (unreviewed entries).

Sub-pathway: heme O from protoheme
Step 1 of 1: heme o synthase (EC 2.5.1.141). Genes: ctaB (DTL70_06480, A0A367F9V0)
  heme b + (2E,6E)-farnesyl diphosphate + H2O = Fe(II)-heme o + diphosphate [RHEA:28070]
